Organism: Phytopseudomonas punonensis. Proteins placed by automatic annotation (unreviewed entries).

Sub-pathway: L-glutamate and succinate from L-arginine
Step 2 of 5: N-succinylarginine dihydrolase (EC 3.5.3.23). Genes: astB (SAMN05216288_2223, A0A1M7CRK8)
  N(2)-succinyl-L-arginine + 2 H2O + 2 H(+) = N(2)-succinyl-L-ornithine + 2 NH4(+) + CO2 [RHEA:19533]
Step 4 of 5: succinylglutamate-semialdehyde dehydrogenase (EC 1.2.1.71). Genes: astD (SAMN05216288_2222, A0A1M7CRI0)
  N-succinyl-L-glutamate 5-semialdehyde + NAD(+) + H2O = N-succinyl-L-glutamate + NADH + 2 H(+) [RHEA:10812]
Step 5 of 5: succinylglutamate desuccinylase (EC 3.5.1.96). Genes: astE (SAMN05216288_2225, A0A1M7CRL3)
  N-succinyl-L-glutamate + H2O = L-glutamate + succinate [RHEA:15169]

Pathway: L-arginine degradation via AST pathway (amino-acid degradation) in Phytopseudomonas punonensis.
